MapMan bin: Amino acid metabolism > degradation > branched-chain amino acid > acyl-CoA dehydrogenase oxidation > electron transfer flavoprotein-ubiquinone oxidoreductase (ETF-QO)
Species: Cardamine hirsuta
Database: MapMan bin assignment (PLAZA 5.0)
Identifier: 4.2.7.8.2
Parent bin: Amino acid metabolism > degradation > branched-chain amino acid > acyl-CoA dehydrogenase oxidation

Genes assigned to this bin (1):
- CARHR138470
